Organism: Coccomyxa subellipsoidea C-169. PlantSEED functional roles with their genes and reactions; genes were assigned by protein similarity to curated Arabidopsis enzymes.

Aspartate aminotransferase (EC 2.6.1.1)
  genes: 54664, 18195, 26357, 66020
  2-Oxoglutarate + L-Tyrosine <=> L-Glutamate + p-hydroxyphenylpyruvate
  2-Oxoglutarate + L-Phenylalanine <=> L-Glutamate + Phenylpyruvate
  2-Oxoglutarate + L-Aspartate <=> L-Glutamate + Oxaloacetate
Histidinol-phosphate aminotransferase (EC 2.6.1.9)
  genes: 20907
  2-Oxoglutarate + L-histidinol-phosphate <=> L-Glutamate + imidazole acetol-phosphate
  2-Oxoglutarate + L-Tyrosine <=> L-Glutamate + p-hydroxyphenylpyruvate
Glutamate--prephenate aminotransferase (EC 2.6.1.79)
  genes: 66020
  2-Oxoglutarate + Pretyrosine <=> L-Glutamate + Prephenate
Prephenate dehydratase (EC 4.2.1.51)
  genes: 12515
  H+ + Prephenate => H2O + CO2 + Phenylpyruvate
Tyrosine aminotransferase (EC 2.6.1.5)
  genes: 64789
  2-Oxoglutarate + L-Tyrosine <=> L-Glutamate + p-hydroxyphenylpyruvate
Arogenate dehydratase (EC 4.2.1.91)
  genes: 12515
  H+ + Pretyrosine => H2O + CO2 + L-Phenylalanine
Arogenate dehydrogenase (EC 1.3.1.78)
  genes: 14797
  NADP + Pretyrosine => NADPH + CO2 + L-Tyrosine
Chorismate mutase III (EC 5.4.99.5)
  genes: 23610
  Chorismate => Prephenate

PlantSEED subsystem: Tyrosine and phenylalanine metabolism.
Class: Amino acids
MetaCyc pathways covered: L-tyrosine biosynthesis II; L-phenylalanine biosynthesis II; L-tyrosine biosynthesis I